RNA biosynthesis > RNA polymerase II-dependent transcription > transcription co-activation > SAGA complex > DUB histone deubiquitinating module > component UBP22
Setaria italica, MapMan bin assignment (PLAZA 5.0)

Identifier: 15.3.4.3.2.2
Parent bin: RNA biosynthesis > RNA polymerase II-dependent transcription > transcription co-activation > SAGA complex > DUB histone deubiquitinating module

Genes assigned to this bin (1):
- Seita.7G261700
